Organism: Streptomyces griseorubiginosus. Proteins placed by automatic annotation (unreviewed entries).

Member: trehalose-phosphatase (EC 3.1.3.12). Genes: AQJ54_36115 (A0A117QYA6)
  alpha,alpha-trehalose 6-phosphate + H2O = alpha,alpha-trehalose + phosphate [RHEA:23420]
Other members. Genes: AQJ54_17055 (A0A101S3W8)

Pathway: trehalose biosynthesis (glycan biosynthesis) in Streptomyces griseorubiginosus.
